Selenocompound metabolism - Micrococcus porci
KEGG pathway mpor00450
Organism: Micrococcus porci (Prokaryotes > Bacteria > Actinomycetota > Micrococcus)
Derived from the reference map by orthology, which does not show that the pathway is active here.
Class: Metabolism > Metabolism of other amino acids

Reactions
  L-Selenocysteine => L-Alanine + Hydrogen selenide. L-Selenocysteine + Reduced acceptor <=> Hydrogen selenide + L-Alanine + Acceptor (R03599, EC 4.4.1.16). Catalysed by cysteine desulfurase / selenocysteine lyase: KW076_08875.
  Selenate => Adenylyl selenate. ATP + Selenate <=> Diphosphate + Adenylyl selenate (R04929, EC 2.7.7.4). Catalysed by sulfate adenylyltransferase subunit 1: KW076_09275; sulfate adenylyltransferase subunit 2: cysD (KW076_09280).
  Se-Methyl-L-selenocysteine => Methaneselenol. Se-Methyl-L-selenocysteine + H2O <=> Pyruvate + Ammonia + Methaneselenol (R09366, EC 4.4.1.1). Catalysed by cystathionine gamma-lyase: KW076_02215.
  L-Selenocysteine => L-Selenocystathionine. O-Phosphorylhomoserine + L-Selenocysteine <=> L-Selenocystathionine + Orthophosphate (R04944, EC 2.5.1.48). Catalysed by cystathionine gamma-synthase: KW076_03060, KW076_05225.
  Selenohomocysteine => L-Selenomethionine. Selenohomocysteine + 5-Methyltetrahydropteroyltri-L-glutamate <=> L-Selenomethionine + Tetrahydropteroyltri-L-glutamate (R09365, EC 2.1.1.14). Catalysed by 5-methyltetrahydropteroyltriglutamate--homocysteine methyltransferase: KW076_03070.
  L-Selenomethionine => Methaneselenol. L-Selenomethionine + H2O <=> Methaneselenol + Ammonia + 2-Oxobutanoate (R04770, EC 4.4.1.1). Catalysed by cystathionine gamma-lyase: KW076_02215.
  L-Selenomethionine => Selenomethionyl-tRNA(Met). ATP + L-Selenomethionine + tRNA(Met) <=> AMP + Diphosphate + Selenomethionyl-tRNA(Met) (R04773, EC 6.1.1.10). Catalysed by methionyl-tRNA synthetase: metG (KW076_10000).
  L-Selenocysteine => L-Selenocystathionine. O-Succinyl-L-homoserine + L-Selenocysteine <=> L-Selenocystathionine + Succinate (R04946, EC 2.5.1.48). Catalysed by cystathionine gamma-synthase: KW076_03060, KW076_05225.
  Selenite => Hydrogen selenide. Hydrogen selenide + 3 NADP+ + 3 H2O <=> Selenite + 3 NADPH + 5 H+ (R03596, EC 1.8.1.9). Catalysed by thioredoxin reductase (NADPH): trxB (KW076_01925).
  Methylselenic acid => Methaneselenol. 2 NADPH + 2 H+ + Methylselenic acid <=> 2 NADP+ + 2 H2O + Methaneselenol (R09372, EC 1.8.1.9). Catalysed by thioredoxin reductase (NADPH): trxB.
